EMBL GEMs Roseivivax lentus DSM 29430: Vitamins and Cofactor Biosynthesis
Organism: Roseivivax lentus DSM 29430
6 reactions and 4 genes.
The model file names no subsystems; reactions are grouped by the subsystem or pathway that their identifiers have in BiGG, VMH, KEGG or MetaCyc, so a group may be only a fragment of its pathway.

1. Acyl Carrier Protein Synthase (ACPS), EC 3.6.1.-
   CoA + H2O => 2 H+ + Pantetheine 4'-phosphate + Adenosine 3',5'-bisphosphate  (cytosol)
   Genes: WP_076444059.1

2. Oxygen Independent coproporphyrinogen-III oxidase (CPPPGOAN2)
   2 S-Adenosyl-L-methionine + Coproporphyrinogen III + 2 NADPH + 2 Ferredoxin (oxidized form 4:2) => 2 CO2 + 2 5'-Deoxyadenosine + 2 H+ + 2 L-Methionine + 2 NADP+ + Protoporphyrinogen IX + 2 Ferredoxin (reduced form 4:2)  (cytosol)
   Genes: WP_076443980.1

3. Hydroxymethylpyrimidine kinase (CTP) (HMPK2)
   4-Amino-5-hydroxymethyl-2-methylpyrimidine + CTP => 4-Amino-2-methyl-5-phosphomethylpyrimidine + CDP + H+  (cytosol)
   Genes: WP_076448978.1

4. Hydroxymethylpyrimidine kinase (UTP) (HMPK3)
   4-Amino-5-hydroxymethyl-2-methylpyrimidine + UTP => 4-Amino-2-methyl-5-phosphomethylpyrimidine + H+ + UDP  (cytosol)
   Genes: WP_076448978.1

5. Hydroxymethylpyrimidine kinase (GTP) (HMPK4)
   4-Amino-5-hydroxymethyl-2-methylpyrimidine + GTP => 4-Amino-2-methyl-5-phosphomethylpyrimidine + GDP + H+  (cytosol)
   Genes: WP_076448978.1

6. Phosphopantothenate-cysteine ligase (PPNCL), EC 6.3.2.5
   D-4'-Phosphopantothenate + CTP + L-Cysteine => N-((R)-4-Phosphopantothenoyl)-L-cysteine + CDP + H+ + Phosphate  (cytosol)
   Genes: WP_076445513.1

Genes: WP_076444059.1, WP_076443980.1, WP_076448978.1, WP_076445513.1